# Biotin metabolism - Sodalis endosymbiont of Henestaris halophilus
KEGG pathway seny00780
Organism: Sodalis endosymbiont of Henestaris halophilus (Prokaryotes > Bacteria > Enterobacteria > Sodalis)
Genes are placed on KEGG's reference pathway by orthology. The organism may not use every step.
Only part of this genome's gene assignments is listed here.
Class: Metabolism > Metabolism of cofactors and vitamins

Pimeloyl-ACP biosynthesis, BioC-BioH pathway, malonyl-ACP => pimeloyl-ACP (module M00572, partly present):
Step 1: Malonyl-[acyl-carrier protein] => Malonyl-[acp] methyl ester. Reaction R09543.
Step 2: Malonyl-[acp] methyl ester => 3-Ketoglutaryl-[acp] methyl ester. Malonyl-[acp] methyl ester + Malonyl-[acyl-carrier protein] <=> 3-Ketoglutaryl-[acp] methyl ester + CO2 + Acyl-carrier protein (R10115, EC 2.3.1.179, 2.3.1.41). Catalysed by 3-oxoacyl-[acyl-carrier-protein] synthase I: fabB (HBA_0616); 3-oxoacyl-[acyl-carrier-protein] synthase II: fabF (HBA_0408).
Step 3: 3-Ketoglutaryl-[acp] methyl ester => 3-Hydroxyglutaryl-[acp] methyl ester. 3-Ketoglutaryl-[acp] methyl ester + NADPH + H+ <=> 3-Hydroxyglutaryl-[acp] methyl ester + NADP+ (R10116, EC 1.1.1.100). Catalysed by 3-oxoacyl-[acyl-carrier protein] reductase: fabG (HBA_0406).
Step 4: 3-Hydroxyglutaryl-[acp] methyl ester => Enoylglutaryl-[acp] methyl ester. 3-Hydroxyglutaryl-[acp] methyl ester <=> Enoylglutaryl-[acp] methyl ester + H2O (R10117, EC 4.2.1.59). Catalysed by 3-hydroxyacyl-[acyl-carrier-protein] dehydratase: fabZ (HBA_0041).
Step 5: Enoylglutaryl-[acp] methyl ester => Glutaryl-[acp] methyl ester. Enoylglutaryl-[acp] methyl ester + NADPH + H+ <=> Glutaryl-[acp] methyl ester + NADP+ (R10118, EC 1.3.1.10). Catalysed by enoyl-[acyl-carrier protein] reductase I: fabI (HBA_0510).
Step 6: Glutaryl-[acp] methyl ester => 3-Ketopimeloyl-[acp] methyl ester. Glutaryl-[acp] methyl ester + Malonyl-[acyl-carrier protein] <=> 3-Ketopimeloyl-[acp] methyl ester + CO2 + Acyl-carrier protein (R10119, EC 2.3.1.179, 2.3.1.41). Catalysed by 3-oxoacyl-[acyl-carrier-protein] synthase I: fabB; 3-oxoacyl-[acyl-carrier-protein] synthase II: fabF.
Step 7: 3-Ketopimeloyl-[acp] methyl ester => 3-Hydroxypimeloyl-[acp] methyl ester. 3-Ketopimeloyl-[acp] methyl ester + NADPH + H+ <=> 3-Hydroxypimeloyl-[acp] methyl ester + NADP+ (R10120, EC 1.1.1.100). Catalysed by 3-oxoacyl-[acyl-carrier protein] reductase: fabG.
Step 8: 3-Hydroxypimeloyl-[acp] methyl ester => Enoylpimeloyl-[acp] methyl ester. 3-Hydroxypimeloyl-[acp] methyl ester <=> Enoylpimeloyl-[acp] methyl ester + H2O (R10121, EC 4.2.1.59). Catalysed by 3-hydroxyacyl-[acyl-carrier-protein] dehydratase: fabZ.
Step 9: Enoylpimeloyl-[acp] methyl ester => Pimeloyl-[acyl-carrier protein] methyl ester. Enoylpimeloyl-[acp] methyl ester + NADPH + H+ <=> Pimeloyl-[acyl-carrier protein] methyl ester + NADP+ (R10122, EC 1.3.1.10). Catalysed by enoyl-[acyl-carrier protein] reductase I: fabI.
Step 10: Pimeloyl-[acyl-carrier protein] methyl ester => Pimeloyl-[acyl-carrier protein]. Reaction R09725.

Further reactions:
  Biotin => Biotinyl-5'-AMP. ATP + Biotin <=> Diphosphate + Biotinyl-5'-AMP (R01074, EC 6.3.4.15). Catalysed by BirA family transcriptional regulator, biotin operon repressor / biotin---[acetyl-CoA-carboxylase] ligase: birA (HBA_0514).
  Biotinyl-5'-AMP => Holo-[carboxylase]. Biotinyl-5'-AMP + Apo-[carboxylase] <=> AMP + Holo-[carboxylase] (R05145, EC 6.3.4.15). Catalysed by BirA family transcriptional regulator, biotin operon repressor / biotin---[acetyl-CoA-carboxylase] ligase: birA.
